L-lysine biosynthesis via DAP pathway in Saccharopolyspora aridisoli

Class: Amino-acid biosynthesis. Proteins placed by automatic annotation (unreviewed entries).

Sub-pathway: (S)-tetrahydrodipicolinate from L-aspartate
Step 1 of 4: aspartate kinase (EC 2.7.2.4). Genes: E1161_14535 (A0A4R4UPE3)
  L-aspartate + ATP = 4-phospho-L-aspartate + ADP [RHEA:23776]
Step 2 of 4: aspartate-semialdehyde dehydrogenase (EC 1.2.1.11). Genes: asd (E1161_14540, A0A4R4UJL7)
  L-aspartate 4-semialdehyde + phosphate + NADP(+) = 4-phospho-L-aspartate + NADPH + H(+) [RHEA:24284]
Step 3 of 4: 4-hydroxy-tetrahydrodipicolinate synthase (EC 4.3.3.7). Genes: dapA (E1161_06750, A0A4R4UR49), dapA (E1161_13670, A0A4R4USQ8), dapA (E1161_10830, A0A4R4USX0)
  L-aspartate 4-semialdehyde + pyruvate = (2S,4S)-4-hydroxy-2,3,4,5-tetrahydrodipicolinate + H2O + H(+) [RHEA:34171]

Sub-pathway: LL-2,6-diaminopimelate from (S)-tetrahydrodipicolinate (succinylase route)
Step 1 of 3: 2,3,4,5-tetrahydropyridine-2,6-dicarboxylate N-succinyltransferase (EC 2.3.1.117). Genes: dapD (E1161_04015, A0A4R4V919)
  (S)-2,3,4,5-tetrahydrodipicolinate + succinyl-CoA + H2O = (S)-2-succinylamino-6-oxoheptanedioate + CoA [RHEA:17325]

Sub-pathway: DL-2,6-diaminopimelate from LL-2,6-diaminopimelate
Step 1 of 1: diaminopimelate epimerase (EC 5.1.1.7). Genes: dapF (E1161_05760, A0A4R4V1K0)
  (2S,6S)-2,6-diaminopimelate = meso-2,6-diaminopimelate [RHEA:15393]

Sub-pathway: L-lysine from DL-2,6-diaminopimelate
Step 1 of 1: diaminopimelate decarboxylase (EC 4.1.1.20). Genes: lysA (E1161_02015, A0A4R4V3M2)
  meso-2,6-diaminopimelate + H(+) = L-lysine + CO2 [RHEA:15101]
